Oxidative phosphorylation in Pandoraea horticolens

Class: Energy metabolism. Proteins placed by automatic annotation (unreviewed entries).

Member: cytochrome-c oxidase (EC 7.1.1.9). Genes: PHO31112_00100 (A0A5E4RBZ8), PHO31112_02390 (A0A5E4V268)
  4 Fe(II)-[cytochrome c] + O2 + 8 H(+)(in) = 4 Fe(III)-[cytochrome c] + 2 H2O + 4 H(+)(out) [RHEA:11436]
